# Predicted complex CCAR1-ZMYM6
Organism: Homo sapiens
Complex Portal accession: CPX-12944

Components:
- ZMYM6 (Zinc finger MYM-type protein 6, UniProt O95789)
- CCAR1 (Cell division cycle and apoptosis regulator protein 1, UniProt Q8IX12)

hu.MAP: huMAP3_00076.1
Evidence: machine learning method evidence used in automatic assertion (ECO:0008004)